172045.13 (emmamglass/ProbioticsAndWomensHealth): Limonene and pinene degradation
Organism: Elizabethkingia miricola
9 reactions and 11 genes.
The model file names no subsystems; reactions are grouped by the subsystem or pathway that their identifiers have in BiGG, VMH, KEGG or MetaCyc, so a group may be only a fragment of its pathway.
The model names genes by KEGG entries, such as sacg:FDZ84_00685. These are probably homologs, not this organism's own genes.

reaction | equation | compartment | EC | gene rule | PMID
limonene,NADPH:oxygen oxidoreductase | (+)-Limonene + NADPH + O2 + H+ -> Limonene oxide + H2O + NADP | cytosol | 1.14.13.107 | sacg:FDZ84_00685 or apra:G3A50_17825 or rha:RHA1_ro09085 | -
(S)-limonene,NADH:oxygen oxidoreductase | Limonene + NADH + O2 + H+ -> (4S)-Limonene-1,2-epoxide + H2O + NAD | cytosol | 1.14.13.107 | sacg:FDZ84_00685 or apra:G3A50_17825 or rha:RHA1_ro09085 | -
Limonene 1,2-Monooxygenase | NADH + O2 + H+ + (+)-Limonene -> H2O + NAD + Limonene oxide | cytosol | 1.14.13.107 | sacg:FDZ84_00685 or apra:G3A50_17825 or rha:RHA1_ro09085 | -
(S)-limonene,NADPH:oxygen oxidoreductase | NADPH + O2 + H+ + Limonene -> H2O + NADP + (4S)-Limonene-1,2-epoxide | cytosol | 1.14.13.107 | sacg:FDZ84_00685 or apra:G3A50_17825 or rha:RHA1_ro09085 | -
4-isopropenyl-7-methyloxepan-2-one lactonohydrolase | (4S,7R)-4-Isopropenyl-7-methyl-2-oxo-oxepanone + H2O -> (3S)-6-Hydroxy-3-isopropenyl-heptanoate + H+ | cytosol | 3.1.1.83 | dal:Dalk_2056 or lmoi:VV02_08280 or deq:XM25_11830 | -
trans-2-Methyl-5-isopropylhexa-2,5-dienoyl-CoA hydro-lyase | trans-2-Methyl-5-isopropylhexa-2,5-dienoyl-CoA + H2O <-> 3-Hydroxy-2,6-dimethyl-5-methylene-heptanoyl-CoA | cytosol | 4.2.1.17 | ngv:CDO52_07320 or anx:ACH33_09500 | -
cis-2-Methyl-5-isopropylhexa-2,5-dienoyl-CoA hydro-lyase | cis-2-Methyl-5-isopropylhexa-2,5-dienoyl-CoA + H2O <-> 3-Hydroxy-2,6-dimethyl-5-methylene-heptanoyl-CoA | cytosol | 4.2.1.17 | ngv:CDO52_07320 or anx:ACH33_09500 | -
Perillyl-alcohol:NAD+ oxidoreductase | Perillyl alcohol + NAD <-> Perillaldehyde + NADH + H+ | cytosol | 1.1.1.144 | ag:AAC25032 | -
Aldehyde:NAD+ oxidoreductase | Perillaldehyde + H2O + NAD <-> Perillic acid + NADH + 2 H+ | cytosol | 1.2.1.3 | sld:T261_0279 or elz:FCS00_00520 | -